L-alanine degradation via dehydrogenase pathway in Paenibacillus kribbensis

Class: Amino-acid degradation. Proteins placed by automatic annotation (unreviewed entries).

Sub-pathway: NH(3) and pyruvate from L-alanine
Step 1 of 1: alanine dehydrogenase (EC 1.4.1.1). Genes: B4V02_19840 (A0A222WRI9)
  L-alanine + NAD(+) + H2O = pyruvate + NH4(+) + NADH + H(+) [RHEA:18405]
